L-lysine biosynthesis via DAP pathway in Deinococcus ficus

Class: Amino-acid biosynthesis. Proteins placed by automatic annotation (unreviewed entries).

Sub-pathway: (S)-tetrahydrodipicolinate from L-aspartate
Step 1 of 4: aspartate kinase (EC 2.7.2.4). Genes: DFI_06940 (A0A221SZI8)
  L-aspartate + ATP = 4-phospho-L-aspartate + ADP [RHEA:23776]
Step 2 of 4: aspartate-semialdehyde dehydrogenase (EC 1.2.1.11). Genes: asd (DFI_09420, A0A221SX16)
  L-aspartate 4-semialdehyde + phosphate + NADP(+) = 4-phospho-L-aspartate + NADPH + H(+) [RHEA:24284]

Sub-pathway: L-lysine from DL-2,6-diaminopimelate
Step 1 of 1: diaminopimelate decarboxylase (EC 4.1.1.20). Genes: lysA (DFI_04265, A0A221SUJ7)
  meso-2,6-diaminopimelate + H(+) = L-lysine + CO2 [RHEA:15101]
